Protein homeostasis > ubiquitin-proteasome system > ubiquitin-fold protein conjugation > Cullin-based ubiquitylation complexes > CUL3-BTB E3 ubiquitin ligase complexes
Miscanthus sinensis, MapMan bin assignment (PLAZA 5.0)

Identifier: 19.2.2.8.2
Parent bin: Protein homeostasis > ubiquitin-proteasome system > ubiquitin-fold protein conjugation > Cullin-based ubiquitylation complexes
Child terms with annotated genes: Protein homeostasis > ubiquitin-proteasome system > ubiquitin-fold protein conjugation > Cullin-based ubiquitylation complexes > CUL3-BTB E3 ubiquitin ligase complexes > scaffold component CUL3 (2); Protein homeostasis > ubiquitin-proteasome system > ubiquitin-fold protein conjugation > Cullin-based ubiquitylation complexes > CUL3-BTB E3 ubiquitin ligase complexes > BTB/POZ substrate adaptor activities (42)

Protein homeostasis > ubiquitin-proteasome system > ubiquitin-fold protein conjugation > Cullin-based ubiquitylation complexes > CUL3-BTB E3 ubiquitin ligase complexes > scaffold component CUL3 (2):
Misin08G271300, Misin07G480400

Protein homeostasis > ubiquitin-proteasome system > ubiquitin-fold protein conjugation > Cullin-based ubiquitylation complexes > CUL3-BTB E3 ubiquitin ligase complexes > BTB/POZ substrate adaptor activities (42):
Misin04G378500, Misin05G378600, Misin12G272800, Misin15G156300, Misin01G444700, Misin08G173700, Misin01G053800, Misin07G219300, Misin13G193300, Misin03G007600, Misin06G384200, Misin07G112900, Misin04G098800, Misin03G036100, MisinT045600, Misin06G386200, Misin01G443500, Misin19G075900, Misin04G187300, Misin01G157300, Misin03G358900, Misin18G146900, Misin04G000800, Misin08G188600, Misin19G148100,
Misin07G195300, Misin06G355200, Misin12G124400, Misin02G424500, Misin07G380200, Misin18G071200, Misin14G137500, Misin02G146400, Misin11G247800, Misin03G176600, Misin02G423600, Misin01G356300, Misin08G112300, Misin11G118400, Misin07G203400, Misin07G392100, MisinT217900
